A KEGG organism pathway
Organism: Paraclostridium sordellii (Prokaryotes > Bacteria > Clostridia > Paraclostridium)
The steps and any description are KEGG's general ones. This genome's genes are matched to them by orthology.
Only part of this genome's gene assignments is listed here.

[Reactions]
- L-Tryptophan => Indole. L-Tryptophan + H2O <=> Indole + Pyruvate + Ammonia (R00673, EC 4.1.99.1). Catalysed by tryptophanase: RSJ16_04470.
- Indole-3-acetaldehyde => Indole-3-acetate. Indole-3-acetaldehyde + NAD+ + H2O <=> Indole-3-acetate + NADH + H+ (R02678, EC 1.2.1.3). Catalysed by aldehyde dehydrogenase (NAD+): RSJ16_04475.
- (Indol-3-yl)acetamide => Indole-3-acetate. (Indol-3-yl)acetamide + H2O <=> Indole-3-acetate + Ammonia (R03096, EC 3.5.1.4). Catalysed by amidase: RSJ16_17500.
- 2-Oxoadipate => Glutaryl-CoA. 2-Oxoadipate + CoA + NAD+ <=> Glutaryl-CoA + CO2 + NADH + H+ (R01933, EC 1.2.1.-). Catalysed by dihydrolipoyl dehydrogenase: RSJ16_15735.
- 5-Hydroxyindoleacetaldehyde => 5-Hydroxyindoleacetate. 5-Hydroxyindoleacetaldehyde + NAD+ + H2O <=> 5-Hydroxyindoleacetate + H+ + NADH (R04903, EC 1.2.1.3). Catalysed by aldehyde dehydrogenase (NAD+): RSJ16_04475.

The pathway described above: Tryptophan metabolism - Paraclostridium sordellii
KEGG pathway psor00380
Class: Metabolism > Amino acid metabolism
